Adenosylcobalamin biosynthesis in Thalassovita mangrovi

Class: Cofactor biosynthesis. Proteins placed by automatic annotation (unreviewed entries).

Sub-pathway: cob(II)yrinate a,c-diamide from precorrin-2 (aerobic route)
Step 9 of 10: hydrogenobyrinic acid a,c-diamide synthase (glutamine-hydrolyzing) (EC 6.3.5.9). Genes: cobB (GR167_02345, A0A6L8LLY1)
  hydrogenobyrinate + 2 L-glutamine + 2 ATP + 2 H2O = hydrogenobyrinate a,c-diamide + 2 L-glutamate + 2 ADP + 2 phosphate + 2 H(+) [RHEA:12544]

Sub-pathway: cob(II)yrinate a,c-diamide from sirohydrochlorin (anaerobic route)
Step 6 of 10: cobalt-precorrin-5B (C(1))-methyltransferase (EC 2.1.1.195). Genes: cbiD (GR167_02335, A0A6L8LDJ9)
  Co-precorrin-5B + S-adenosyl-L-methionine = Co-precorrin-6A + S-adenosyl-L-homocysteine [RHEA:26285]

Sub-pathway: adenosylcobalamin from cob(II)yrinate a,c-diamide
Step 2 of 7: corrinoid adenosyltransferase (EC 2.5.1.17). Genes: cobO (GR167_15850, A0A6L8LLC9)
  2 cob(II)yrinate a,c diamide + reduced [electron-transfer flavoprotein] + 2 ATP = 2 adenosylcob(III)yrinate a,c-diamide + 2 triphosphate + oxidized [electron-transfer flavoprotein] + 3 H(+) [RHEA:11528]
  2 cob(II)alamin + reduced [electron-transfer flavoprotein] + 2 ATP = 2 adenosylcob(III)alamin + 2 triphosphate + oxidized [electron-transfer flavoprotein] + 3 H(+) [RHEA:28671]
Step 2 of 7: corrinoid adenosyltransferase (EC 2.5.1.17). Genes: GR167_19940 (A0A6L8LWQ2)
  2 cob(II)alamin + reduced [electron-transfer flavoprotein] + 2 ATP = 2 adenosylcob(III)alamin + 2 triphosphate + oxidized [electron-transfer flavoprotein] + 3 H(+) [RHEA:28671]
  2 cob(II)yrinate a,c diamide + reduced [electron-transfer flavoprotein] + 2 ATP = 2 adenosylcob(III)yrinate a,c-diamide + 2 triphosphate + oxidized [electron-transfer flavoprotein] + 3 H(+) [RHEA:11528]
Step 5 of 7: adenosylcobinamide-phosphate guanylyltransferase (EC 2.7.7.62); adenosylcobinamide kinase (EC 2.7.1.156). Genes: cobU (GR167_15020, A0A6L8LKP0)
  adenosylcob(III)inamide phosphate + GTP + H(+) = adenosylcob(III)inamide-GDP + diphosphate [RHEA:22712]
  adenosylcob(III)inamide + GTP = adenosylcob(III)inamide phosphate + GDP + H(+) [RHEA:15765]
  adenosylcob(III)inamide + ATP = adenosylcob(III)inamide phosphate + ADP + H(+) [RHEA:15769]
Step 7 of 7: adenosylcobinamide-GDP ribazoletransferase (EC 2.7.8.26). Genes: cobS (GR167_04790, A0A6L8LJF6)
  alpha-ribazole + adenosylcob(III)inamide-GDP = adenosylcob(III)alamin + GMP + H(+) [RHEA:16049]
  alpha-ribazole 5'-phosphate + adenosylcob(III)inamide-GDP = adenosylcob(III)alamin 5'-phosphate + GMP + H(+) [RHEA:23560]

Not placed at a step:
Other members. Genes: cobQ (GR167_05830, A0A6L8LGI0), GR167_02330 (A0A6L8LGK1), GR167_15770 (A0A6L8LL62), cbiE (GR167_15765, A0A6L8LL66), cobD (GR167_15800, A0A6L8LLC0), cobJ (GR167_15755, A0A6L8LLK3), cobI (GR167_15760, A0A6L8LP07)
